Type IVB secretion/DNA transfer system in Acidihalobacter yilgarnensis F5

Genome GCF_001753245.1 (Gammaproteobacteria); 1 of 7 orthologous groups present.

- DotG, Type IVB secretion/DNA transfer system protein DotG/IcmE, contains pentapeptide repeats (COG1357): BI364_RS06740 (WP_070078080.1, 116 aa)
Not found in this genome: DotC (COG6034), DotD (COG6035), DotE (COG6036), DotF (COG6037), DotH (COG6038), DotN (COG6039)
